A KEGG organism pathway
Organism: Pseudomonas abietaniphila (Prokaryotes > Bacteria > other Gammaproteobacteria > Pseudomonas)
Projected from a reference pathway through KEGG orthologs, so not all of it need apply to this organism.
Only part of this genome's gene assignments is listed here.

## Reactions
- Toluate => cis-1,2-Dihydroxy-4-methylcyclohexa-3,5-diene-1-carboxylate. Toluate + Oxygen + NADH + H+ <=> cis-1,2-Dihydroxy-4-methylcyclohexa-3,5-diene-1-carboxylate + NAD+ (R05290, EC 1.14.12.-). Catalysed by benzoate/toluate 1,2-dioxygenase subunit beta: benB (ABDX87_28865).
- o-Toluate => 1,2-Dihydroxy-6-methylcyclohexa-3,5-dienecarboxylate. o-Toluate + Oxygen + NADH + H+ <=> 1,2-Dihydroxy-6-methylcyclohexa-3,5-dienecarboxylate + NAD+ (R05428, EC 1.14.12.-). Catalysed by benzoate/toluate 1,2-dioxygenase subunit beta: benB.
- m-Methylbenzoate => 1,6-Dihydroxy-5-methylcyclohexa-2,4-dienecarboxylate. m-Methylbenzoate + NADH + Oxygen + H+ <=> 1,6-Dihydroxy-5-methylcyclohexa-2,4-dienecarboxylate + NAD+ (R05665, EC 1.14.12.-). Catalysed by benzoate/toluate 1,2-dioxygenase subunit beta: benB.
- Toluate => cis-1,2-Dihydroxy-4-methylcyclohexa-3,5-diene-1-carboxylate. Toluate + Oxygen + NADPH + H+ <=> cis-1,2-Dihydroxy-4-methylcyclohexa-3,5-diene-1-carboxylate + NADP+ (R05291, EC 1.14.12.-). Catalysed by benzoate/toluate 1,2-dioxygenase subunit beta: benB.

Name of this pathway: Xylene degradation - Pseudomonas abietaniphila
KEGG pathway pabn00622
Class: Metabolism > Xenobiotics biodegradation and metabolism
